A KEGG organism pathway
Organism: Croceibacter atlanticus (Prokaryotes > Bacteria > Bacteroidota > Croceibacter)
Derived from the reference map by orthology, which does not show that the pathway is active here.

## Reaction sequence 1
Step 1: Acetyl-CoA + Oxaloacetate <=> Citrate. Citrate + CoA <=> Acetyl-CoA + H2O + Oxaloacetate (R00351, EC 2.3.3.1). Catalysed by citrate synthase: CA2559_05880.
Step 2: Citrate <=> Isocitrate. Citrate <=> cis-Aconitate + H2O (R01325, EC 4.2.1.3). Catalysed by aconitate hydratase: CA2559_00945. Then: Isocitrate <=> cis-Aconitate + H2O (R01900, EC 4.2.1.3). Catalysed by aconitate hydratase: CA2559_00945. Alternatively: Citrate <=> Isocitrate (R01324, EC 4.2.1.3). Catalysed by aconitate hydratase: CA2559_00945.
Step 3: Isocitrate => 2-Oxoglutarate. Isocitrate + NADP+ <=> Oxalosuccinate + NADPH + H+ (R01899, EC 1.1.1.42). Catalysed by isocitrate dehydrogenase: CA2559_06770. Then: Oxalosuccinate <=> 2-Oxoglutarate + CO2 (R00268, EC 1.1.1.42). Catalysed by isocitrate dehydrogenase: CA2559_06770. Alternatively: Isocitrate + NADP+ <=> 2-Oxoglutarate + CO2 + NADPH + H+ (R00267, EC 1.1.1.42). Catalysed by isocitrate dehydrogenase: CA2559_06770.
Step 4: 2-Oxoglutarate + Enzyme N6-(lipoyl)lysine => [Dihydrolipoyllysine-residue succinyltransferase] S-succinyldihydrolipoyllysine. 2-Oxoglutarate + Thiamin diphosphate <=> 3-Carboxy-1-hydroxypropyl-ThPP + CO2 (R00621, EC 1.2.4.2). Catalysed by 2-oxoglutarate dehydrogenase E1 component: CA2559_02000. Then: 3-Carboxy-1-hydroxypropyl-ThPP + Enzyme N6-(lipoyl)lysine <=> [Dihydrolipoyllysine-residue succinyltransferase] S-succinyldihydrolipoyllysine + Thiamin diphosphate (R03316, EC 1.2.4.2). Catalysed by 2-oxoglutarate dehydrogenase E1 component: CA2559_02000. Alternatively: 2-Oxoglutarate + Enzyme N6-(lipoyl)lysine <=> [Dihydrolipoyllysine-residue succinyltransferase] S-succinyldihydrolipoyllysine + CO2 (R01700, EC 1.2.4.2). Catalysed by 2-oxoglutarate dehydrogenase E1 component: CA2559_02000.
Step 5: [Dihydrolipoyllysine-residue succinyltransferase] S-succinyldihydrolipoyllysine <=> Succinyl-CoA + Enzyme N6-(dihydrolipoyl)lysine. Succinyl-CoA + Enzyme N6-(dihydrolipoyl)lysine <=> CoA + [Dihydrolipoyllysine-residue succinyltransferase] S-succinyldihydrolipoyllysine (R02570, EC 2.3.1.61). Catalysed by 2-oxoglutarate dehydrogenase E2 component (dihydrolipoamide succinyltransferase): CA2559_02005, CA2559_05240, CA2559_07590.
Step 6: Enzyme N6-(dihydrolipoyl)lysine <=> Enzyme N6-(lipoyl)lysine. Enzyme N6-(dihydrolipoyl)lysine + NAD+ <=> Enzyme N6-(lipoyl)lysine + NADH + H+ (R07618, EC 1.8.1.4). Catalysed by dihydrolipoyl dehydrogenase: CA2559_06220, CA2559_12463.
Step 7: Succinyl-CoA <=> Succinate. ATP + Succinate + CoA <=> ADP + Orthophosphate + Succinyl-CoA (R00405, EC 6.2.1.5). Catalysed by succinyl-CoA synthetase alpha subunit: CA2559_08196; succinyl-CoA synthetase beta subunit: CA2559_08536.
Step 8: Succinate <=> Fumarate. Quinone + Succinate <=> Hydroquinone + Fumarate (R02164, EC 1.3.5.1). Catalysed by succinate dehydrogenase flavoprotein subunit: CA2559_04695; succinate dehydrogenase iron-sulfur subunit: CA2559_04690; succinate dehydrogenase cytochrome b subunit: CA2559_04700.
Step 9: Fumarate <=> (S)-Malate. (S)-Malate <=> Fumarate + H2O (R01082, EC 4.2.1.2). Catalysed by fumarate hydratase, class II: CA2559_09838.
Step 10: (S)-Malate <=> Oxaloacetate. (S)-Malate + NAD+ <=> Oxaloacetate + NADH + H+ (R00342, EC 1.1.1.37). Catalysed by malate dehydrogenase: CA2559_08746.

## Reaction sequence 2
Step 1: Pyruvate + Thiamin diphosphate => 2-(alpha-Hydroxyethyl)thiamine diphosphate. Pyruvate + Thiamin diphosphate <=> 2-(alpha-Hydroxyethyl)thiamine diphosphate + CO2 (R00014, EC 1.2.4.1). Catalysed by pyruvate dehydrogenase E1 component subunit alpha: CA2559_05455; pyruvate dehydrogenase E1 component subunit beta: CA2559_13273.
Step 2: 2-(alpha-Hydroxyethyl)thiamine diphosphate + Enzyme N6-(lipoyl)lysine <=> [Dihydrolipoyllysine-residue acetyltransferase] S-acetyldihydrolipoyllysine + Thiamin diphosphate (R03270, EC 1.2.4.1). Catalysed by pyruvate dehydrogenase E1 component subunit alpha: CA2559_05455; pyruvate dehydrogenase E1 component subunit beta: CA2559_13273.
Step 3: [Dihydrolipoyllysine-residue acetyltransferase] S-acetyldihydrolipoyllysine <=> Acetyl-CoA + Enzyme N6-(dihydrolipoyl)lysine. Acetyl-CoA + Enzyme N6-(dihydrolipoyl)lysine <=> CoA + [Dihydrolipoyllysine-residue acetyltransferase] S-acetyldihydrolipoyllysine (R02569, EC 2.3.1.12). Catalysed by pyruvate dehydrogenase E2 component (dihydrolipoyllysine-residue acetyltransferase): CA2559_05450.
* Alternative to steps 1-3: Pyruvate => Acetyl-CoA. Pyruvate + CoA + NAD+ <=> Acetyl-CoA + CO2 + NADH + H+ (R00209, EC 1.2.1.104). Catalysed by pyruvate dehydrogenase E1 component subunit alpha: CA2559_05455; pyruvate dehydrogenase E1 component subunit beta: CA2559_13273; dihydrolipoyl dehydrogenase: CA2559_06220, CA2559_12463; pyruvate dehydrogenase E2 component (dihydrolipoyllysine-residue acetyltransferase): CA2559_05450.
Step 4: Enzyme N6-(dihydrolipoyl)lysine <=> Enzyme N6-(lipoyl)lysine. Reaction R07618 (CA2559_06220, CA2559_12463), as in step 6 of reaction sequence 1.

## Further reactions
* Oxaloacetate => Phosphoenolpyruvate. ATP + Oxaloacetate <=> ADP + Phosphoenolpyruvate + CO2 (R00341, EC 4.1.1.49). Catalysed by phosphoenolpyruvate carboxykinase (ATP): CA2559_01655.
* Pyruvate => Oxaloacetate. ATP + Pyruvate + HCO3- <=> ADP + Orthophosphate + Oxaloacetate (R00344, EC 6.4.1.1). Catalysed by pyruvate carboxylase: CA2559_10083.

## Compounds on the reference map, across all species
Pyruvate; Acetyl-CoA; 2-Oxoglutarate; Oxaloacetate; Succinate; Thiamin diphosphate; Phosphoenolpyruvate; Succinyl-CoA; Fumarate; (S)-Malate; Citrate; Isocitrate; cis-Aconitate; 2-(alpha-Hydroxyethyl)thiamine diphosphate; Oxalosuccinate; 3-Carboxy-1-hydroxypropyl-ThPP; Enzyme N6-(lipoyl)lysine; Enzyme N6-(dihydrolipoyl)lysine; [Dihydrolipoyllysine-residue succinyltransferase] S-succinyldihydrolipoyllysine; [Dihydrolipoyllysine-residue acetyltransferase] S-acetyldihydrolipoyllysine

This pathway is Citrate cycle (TCA cycle) - Croceibacter atlanticus.
KEGG pathway cat00020
Class: Metabolism > Carbohydrate metabolism

The citrate cycle (TCA cycle, Krebs cycle) is an important aerobic pathway for the final steps of the oxidation of carbohydrates and fatty acids. The cycle starts with acetyl-CoA, the activated form of acetate, derived from glycolysis and pyruvate oxidation for carbohydrates and from beta oxidation of fatty acids. The two-carbon acetyl group in acetyl-CoA is transferred to the four-carbon compound of oxaloacetate to form the six-carbon compound of citrate. In a series of reactions two carbons in citrate are oxidized to CO2 and the reaction pathway supplies NADH for use in the oxidative phosphorylation and other metabolic processes. The pathway also supplies important precursor metabolites including 2-oxoglutarate. At the end of the cycle the remaining four-carbon part is transformed back to oxaloacetate. According to the genome sequence data, many organisms seem to lack genes for the full cycle, but contain genes for specific segments.

## Modules complete in this genome
* Citrate cycle, first carbon oxidation, oxaloacetate => 2-oxoglutarate (M00010)
* Citrate cycle, second carbon oxidation, 2-oxoglutarate => oxaloacetate (M00011)
* Gluconeogenesis, oxaloacetate => fructose-6P (M00003)
* Citrate cycle (TCA cycle, Krebs cycle) (M00009)
* Pyruvate oxidation, pyruvate => acetyl-CoA (M00307)

## Related pathways
* Glycolysis / Gluconeogenesis; Ascorbate and aldarate metabolism; Fatty acid biosynthesis; Fatty acid degradation; Oxidative phosphorylation; Arginine biosynthesis; Alanine, aspartate and glutamate metabolism; Valine, leucine and isoleucine degradation; Tyrosine metabolism; D-Amino acid metabolism; Glyoxylate and dicarboxylate metabolism
